Organism: Dialister hominis. Proteins placed by automatic annotation (unreviewed entries).

Sub-pathway: L-methionine from S-methyl-5-thio-alpha-D-ribose 1-phosphate
Step 1 of 6: S-methyl-5-thioribose-1-phosphate isomerase (EC 5.3.1.23). Genes: mtnA (Dia5BBH33_09090, A0A8D4UU88)
  5-(methylsulfanyl)-alpha-D-ribose 1-phosphate = 5-(methylsulfanyl)-D-ribulose 1-phosphate [RHEA:19989]

Pathway: L-methionine biosynthesis via salvage pathway (amino-acid biosynthesis) in Dialister hominis.
